Organism: Homo sapiens

Components:
- MAPK11 (Mitogen-activated protein kinase 11, UniProt Q15759)
- MAPK14 (Mitogen-activated protein kinase 14, UniProt Q16539)
- MAPKAPK3 (MAP kinase-activated protein kinase 3, UniProt Q16644)
- RHBDF1 (Inactive rhomboid protein 1, UniProt Q96CC6)
- MKNK1 (MAP kinase-interacting serine/threonine-protein kinase 1, UniProt Q9BUB5)
- DUSP16 (Dual specificity protein phosphatase 16, UniProt Q9BY84)
- MKNK2 (MAP kinase-interacting serine/threonine-protein kinase 2, UniProt Q9HBH9)

hu.MAP: huMAP3_07936.1
Evidence: machine learning method evidence used in automatic assertion (ECO:0008004)

Complex: Predicted complex DUSP16-MAPK11-MAPK14-MAPKAPK3 and others
Complex Portal accession: CPX-12364